# Amino acid metabolism > biosynthesis > shikimate family > shikimate pathway > 3-dehydroquinate synthase

Organism: Galdieria sulphuraria
Source: MapMan bin assignment (Mercator4 X4, Ensembl Plants 39)

Genes assigned to this bin (1):
- Gasu_30570 (3-dehydroquinate synthase)

Identifier: 4.1.5.1.2
Parent bin: Amino acid metabolism > biosynthesis > shikimate family > shikimate pathway
